Organism: Prunus mume
Source: PlantRegMap
Method: promoter motif matches that lie in conserved elements or pass the FunTFBS conservation filter

Targets with a functional binding site (FunTFBS) (9):
LOC103318760, LOC103318761, LOC103323108, LOC103323186, LOC103324643, LOC103326483, LOC103337898, LOC103338643, LOC103338644

Targets with a motif in a conserved element (54):
LOC103333984, LOC103336258, LOC103337526, LOC103320327, LOC103325891, LOC103319556, LOC103340209, ndhD, LOC103334410, LOC103325307, LOC103330644, LOC103333964, LOC103343686, LOC103330718, LOC103341014, LOC103342830, LOC103320814, LOC103327659, LOC103340373, LOC103334519, LOC103323275, LOC103336968, LOC103323209, LOC103327226, LOC103327417,
LOC103331809, LOC103327402, LOC103341010, LOC103319949, LOC103337457, LOC103318680, LOC103327143, LOC103327543, LOC103339637, LOC103323496, LOC103326628, LOC103334346, LOC103321958, LOC103322320, LOC103329796, LOC103323624, LOC103321881, LOC103338830, LOC103333248, LOC103333598, LOC103321463, LOC107880925, LOC103328832, LOC103321057, LOC103343110,
LOC103340565, LOC107881122, LOC103341110, LOC103342714

Regulon: LOC103318956 targets
Product: auxin response factor 1
